DUMP biosynthesis in Desulfitobacterium dichloroeliminans LMG P-21439

Class: Pyrimidine metabolism. Proteins placed by automatic annotation (unreviewed entries).

Sub-pathway: dUMP from dCTP (dUTP route)
Step 2 of 2: dUTP diphosphatase (EC 3.6.1.23). Genes: dut (Desdi_2570, L0FBF5)
  dUTP + H2O = dUMP + diphosphate + H(+) [RHEA:10248]
